Organism: Schizosaccharomyces pombe

Inferred computationally, by protein orthology, from the curated human pathway; names of forms and residue numbers follow that pathway's proteins.

Steps (the source gives no order):

Reaction 1: CDK4 inhibitors bind CDK4
Inputs: p-T172-CDK4:CCND + CDK4 inhibitors
Outputs: p-T172-CDK4:CCND:CDK4 inhibitors
Location: nucleoplasm
Where:
  p-T172-CDK4:CCND = any of p-T172-CDK4:CCND1, p-T172-CDK4:CCND2, p-T172-CDK4:CCND3
  p-T172-CDK4:CCND1 = complex of Homologues of CCND1, Homologues of p-T172-CDK4
  Homologues of CCND1 = any of rem1(1-295), crs1(1-295)
  Homologues of p-T172-CDK4 = any of p-T172-CDK4 (cdc2), p-T172-CDK4 (csk1)
  p-T172-CDK4 (cdc2): with O-phospho-L-threonine at 172
  p-T172-CDK4 (csk1): with O-phospho-L-threonine at 172
  p-T172-CDK4:CCND2 = complex of Homologues of CCND2, Homologues of p-T172-CDK4
  Homologues of CCND2 = any of rem1(1-289), crs1(1-289)
  p-T172-CDK4:CCND3 = complex of Homologues of CCND3, Homologues of p-T172-CDK4
  Homologues of CCND3 = any of rem1(1-292), crs1(1-292)
  CDK4 inhibitors = any of CDK4 inhibitors (CCND1), CDK4 inhibitors (CCND2), CDK4 inhibitors (CCND3)
  CDK4 inhibitors (CCND1) = any of LY2835219, alvocidib, fascaplysin, G1T38, PD-0332991, R547, RGB-286638, LEE011, P276-00, RO0505124, RO0506220, G1T28, P1446A, SHR6390, K00024, ebvaciclib, milciclib
  LY2835219 = abemaciclib [Guide to Pharmacology:7382]
  alvocidib = alvocidib [Guide to Pharmacology:5680]
  fascaplysin = fascaplysin [Guide to Pharmacology:5969]
  G1T38 = lerociclib [Guide to Pharmacology:10313]
  PD-0332991 = palbociclib [Guide to Pharmacology:7380]
  R547 = R547 [Guide to Pharmacology:5707]
  RGB-286638 = RGB-286638 [Guide to Pharmacology:7744]
  LEE011 = ribociclib [Guide to Pharmacology:7383]
  P276-00 = riviciclib [Guide to Pharmacology:7934]
  RO0505124 = Ro-0505124 [Guide to Pharmacology:8203]
  RO0506220 = Ro-0506220 [PubChem Compound:9933545]
  G1T28 = trilaciclib [Guide to Pharmacology:9626]
  P1446A = voruciclib [Guide to Pharmacology:9923]
  SHR6390 = dalpiciclib [Guide to Pharmacology:11189]
  K00024 = Cdk4 inhibitor [Guide to Pharmacology:5950]
  ebvaciclib = PF-06873600 [Guide to Pharmacology:10426]
  milciclib = milciclib [Guide to Pharmacology:7938]
  CDK4 inhibitors (CCND2) = any of LY2835219, SHR6390, PD-0332991
  CDK4 inhibitors (CCND3) = any of LY2835219, SCH727965, PD-0332991, LEE011, SHR6390
  SCH727965 = dinaciclib [Guide to Pharmacology:7379]
  p-T172-CDK4:CCND:CDK4 inhibitors = any of p-T172-CDK4:CCND1:CDK4 inhibitors (CCND1), p-T172-CDK4:CCND2:CDK4 inhibitors (CCND2), p-T172-CDK4:CCND3:CDK4 inhibitors (CCND3)
  p-T172-CDK4:CCND1:CDK4 inhibitors (CCND1) = complex of p-T172-CDK4:CCND1, CDK4 inhibitors (CCND1)
  p-T172-CDK4:CCND2:CDK4 inhibitors (CCND2) = complex of CDK4 inhibitors (CCND2), p-T172-CDK4:CCND2
  p-T172-CDK4:CCND3:CDK4 inhibitors (CCND3) = complex of p-T172-CDK4:CCND3, CDK4 inhibitors (CCND3)
Evidence (PubMed): 30724426, 26826116, 24919854, 8674031, 27496135, 30234987, 23807770, 29269870, 26606677, 25486476, 28578693, 34110834, 27146121, 17121911, 16476733, 31831640, 12747775, 28418845, 17363486, 33068248, 10973815, 15542782
Follows, from another pathway: CDK4/6:CCND complexes are activated by T-loop phosphorylation of CDK4/6

Reaction 2: CDK6 inhibitors bind CDK6
Inputs: CDK6 inhibitors + p-T177-CDK6:CCND
Outputs: p-T177-CDK6:CCND:CDK6 inhibitors
Location: nucleoplasm
Where:
  CDK6 inhibitors = any of CDK6 inhibitors (CCND1), CDK6 inhibitors (CCND2), CDK6 inhibitors (CCND3)
  CDK6 inhibitors (CCND1) = any of LY2835219, SCH727965, fascaplysin, PD-0332991, LEE011, P1446A, SHR6390, ebvaciclib
  CDK6 inhibitors (CCND2) = any of PD-0332991, LY2835219, SHR6390
  CDK6 inhibitors (CCND3) = any of G1T38, G1T28, SHR6390, PD-0332991, P276-00, LEE011
  p-T177-CDK6:CCND = any of p-T177-CDK6:CCND1, p-T177-CDK6:CCND2, p-T177-CDK6:CCND3
  p-T177-CDK6:CCND1 = complex of Homologues of p-T177-CDK6, Homologues of CCND1
  Homologues of p-T177-CDK6 = any of p-T177-CDK6 (cdc2), p-T177-CDK6 (csk1)
  p-T177-CDK6 (cdc2): with O-phospho-L-threonine at 177
  p-T177-CDK6 (csk1): with O-phospho-L-threonine at 177
  p-T177-CDK6:CCND2 = complex of Homologues of p-T177-CDK6, Homologues of CCND2
  p-T177-CDK6:CCND3 = complex of Homologues of CCND3, Homologues of p-T177-CDK6
  p-T177-CDK6:CCND:CDK6 inhibitors = any of p-T177-CDK6:CCND1:CDK6 inhibitors (CCND1), p-T177-CDK6:CCND2:CDK6 inhibitors (CCND2), p-T177-CDK6:CCND3:CDK6 inhibitors (CCND3)
  p-T177-CDK6:CCND1:CDK6 inhibitors (CCND1) = complex of p-T177-CDK6:CCND1, CDK6 inhibitors (CCND1)
  p-T177-CDK6:CCND2:CDK6 inhibitors (CCND2) = complex of p-T177-CDK6:CCND2, CDK6 inhibitors (CCND2)
  p-T177-CDK6:CCND3:CDK6 inhibitors (CCND3) = complex of CDK6 inhibitors (CCND3), p-T177-CDK6:CCND3
Evidence (PubMed): 30724426, 26826116, 24919854, 27496135, 29269870, 28607489, 26606677, 25486476, 28578693, 34110834, 27146121, 28418845, 17363486, 33068248, 10973815, 15542782
Follows, from another pathway: CDK4/6:CCND complexes are activated by T-loop phosphorylation of CDK4/6

Genes (4): cdc2, crs1, csk1, rem1

Name of the pathway: Drug-mediated inhibition of CDK4/CDK6 activity
Reactome R-SPO-9754119

Parent pathway: Cyclin D associated events in G1

Evidence (PubMed): 29731395, 25633797, 32346095, 32289274